Fatty acid synthesis in Kibdelosporangium phytohabitans KLBMP1111
Subsystem of EMBL GEMs Kibdelosporangium phytohabitans KLBMP1111, a genome-scale metabolic model of Kibdelosporangium phytohabitans KLBMP1111. It holds 3 reactions and 2 genes.
The model file names no subsystems; reactions are grouped by the subsystem or pathway that their identifiers have in BiGG, VMH, KEGG or MetaCyc, so a group may be only a fragment of its pathway.

reaction | equation | compartment | EC | gene rule | PMID
B-ketoacyl synthetase (octadecanoate) | Acetyl-CoA + 23 H+ + 8 Malonyl-CoA + 16 NADPH -> 8 CO2 + 9 CoA + 7 H2O + 16 NADP+ + Octadecanoate (n-C18:0) | cytosol | 2.3.1.41 | WP_054290591.1 and WP_054292745.1 | -
B-ketoacyl synthetase (n-C18:1) | Acetyl-CoA + 22 H+ + 8 Malonyl-CoA + 15 NADPH -> 8 CO2 + 9 CoA + 7 H2O + 15 NADP+ + Octadecenoate (n-C18:1) | cytosol | - | WP_054290591.1 and WP_054292745.1 | -
B-ketoacyl synthetase (n-C16:1) | Acetyl-CoA + 19 H+ + 7 Malonyl-CoA + 13 NADPH -> 7 CO2 + 8 CoA + 6 H2O + Hexadecenoate (n-C16:1) + 13 NADP+ | cytosol | - | WP_054290591.1 and WP_054292745.1 | -

Genes: WP_054290591.1, WP_054292745.1